Organism: Sorghum bicolor. Proteins placed by automatic annotation (unreviewed entries).

Member: 2-methoxy-6-polyprenyl-1,4-benzoquinol methylase (EC 2.1.1.201). Genes: COQ5 (SORBI_3003G009300, C5XJQ1)
  a 2-methoxy-6-(all-trans-polyprenyl)benzene-1,4-diol + S-adenosyl-L-methionine = a 5-methoxy-2-methyl-3-(all-trans-polyprenyl)benzene-1,4-diol + S-adenosyl-L-homocysteine + H(+) [RHEA:28286]
Member: 3-demethylubiquinol 3-O-methyltransferase (EC 2.1.1.64); polyprenyldihydroxybenzoate methyltransferase (EC 2.1.1.114). Genes: COQ3 (SORBI_3010G041800, C5Z4B7)
  a 3-demethylubiquinol + S-adenosyl-L-methionine = a ubiquinol + S-adenosyl-L-homocysteine + H(+) [RHEA:44380]
  a 3-demethylubiquinone + S-adenosyl-L-methionine = a ubiquinone + S-adenosyl-L-homocysteine [RHEA:81215]
  a 3,4-dihydroxy-5-(all-trans-polyprenyl)benzoate + S-adenosyl-L-methionine = a 4-hydroxy-3-methoxy-5-(all-trans-polyprenyl)benzoate + S-adenosyl-L-homocysteine + H(+) [RHEA:44452]
Member: 4-hydroxybenzoate polyprenyltransferase (EC 2.5.1.39). Genes: SORBI_3004G355300 (A0A194YTA3)
  an all-trans-polyprenyl diphosphate + 4-hydroxybenzoate = a 4-hydroxy-3-(all-trans-polyprenyl)benzoate + diphosphate [RHEA:44504]
Member: 4-hydroxy-3-methoxy-5-polyprenylbenzoate decarboxylase (EC 4.1.1.130). Genes: SORBI_3006G263900 (A0A1B6PP26)
  a 4-hydroxy-3-methoxy-5-(all-trans-polyprenyl)benzoate + H(+) = a 2-methoxy-6-(all-trans-polyprenyl)phenol + CO2 [RHEA:81179]
Member: 2-methoxy-6-polyprenylphenol 4-hydroxylase (EC 1.14.15.46); 4-hydroxy-3-polyprenylbenzoate 5-hydroxylase (EC 1.14.15.45). Genes: COQ6 (SORBI_3001G019800, A0A1Z5S418)
  a 2-methoxy-6-(all-trans-polyprenyl)phenol + 2 reduced [2Fe-2S]-[ferredoxin] + O2 + 2 H(+) = a 2-methoxy-6-(all-trans-polyprenyl)benzene-1,4-diol + 2 oxidized [2Fe-2S]-[ferredoxin] + H2O [RHEA:81183]
  a 4-hydroxy-3-(all-trans-polyprenyl)benzoate + 2 reduced [2Fe-2S]-[ferredoxin] + O2 + 2 H(+) = a 3,4-dihydroxy-5-(all-trans-polyprenyl)benzoate + 2 oxidized [2Fe-2S]-[ferredoxin] + H2O [RHEA:81195]
Member: 4-hydroxy-3-polyprenylbenzoate 5-hydroxylase (EC 1.14.15.45); 2-methoxy-6-polyprenylphenol 4-hydroxylase (EC 1.14.15.46). Genes: COQ6 (SORBI_3001G019800, C5WT36)
  a 4-hydroxy-3-(all-trans-polyprenyl)benzoate + 2 reduced [2Fe-2S]-[ferredoxin] + O2 + 2 H(+) = a 3,4-dihydroxy-5-(all-trans-polyprenyl)benzoate + 2 oxidized [2Fe-2S]-[ferredoxin] + H2O [RHEA:81195]
  a 2-methoxy-6-(all-trans-polyprenyl)phenol + 2 reduced [2Fe-2S]-[ferredoxin] + O2 + 2 H(+) = a 2-methoxy-6-(all-trans-polyprenyl)benzene-1,4-diol + 2 oxidized [2Fe-2S]-[ferredoxin] + H2O [RHEA:81183]
Other members. Genes: SORBI_3001G342900 (C5WWQ6)

Pathway: ubiquinone biosynthesis (cofactor biosynthesis) in Sorghum bicolor.
